Glycine biosynthesis in Cyclobacterium amurskyense

Class: Amino-acid biosynthesis. Proteins placed by automatic annotation (unreviewed entries).

Sub-pathway: glycine from L-serine
Step 1 of 1: glycine hydroxymethyltransferase (EC 2.1.2.1). Genes: glyA (CA2015_1006, A0A0H4PBG9)
  (6R)-5,10-methylene-5,6,7,8-tetrahydrofolate + glycine + H2O = (6S)-5,6,7,8-tetrahydrofolate + L-serine [RHEA:15481]
